Oxidative phosphorylation - Qipengyuania algicola
KEGG pathway qid00190
Organism: Qipengyuania algicola (Prokaryotes > Bacteria > Alphaproteobacteria > Qipengyuania)
Projected from a reference pathway through KEGG orthologs, so not all of it need apply to this organism.
Only part of this genome's gene assignments is listed here.
Class: Metabolism > Energy metabolism

## Reactions
* Ubiquinone + NADH + H+ => Ubiquinol + NAD+. Ubiquinone + NADH + H+ + 4 H+ <=> Ubiquinol + NAD+ + 4 H+ (R11945, EC 7.1.1.2). Catalysed by NADH-quinone oxidoreductase subunit A: ndhC (ACFCW2_11845); NADH-quinone oxidoreductase subunit F: nuoF (ACFCW2_11880); NADH-quinone oxidoreductase subunit H: nuoH (ACFCW2_11900); NADH-quinone oxidoreductase subunit I: nuoI (ACFCW2_11910); NADH-quinone oxidoreductase subunit K: nuoK (ACFCW2_11920).

## Other genes on the map
* atpA (ACFCW2_09900): F-type H+/Na+-transporting ATPase subunit alpha [K02111; EC 7.1.2.2, 7.2.2.1]
* atpD (ACFCW2_09885): F-type H+/Na+-transporting ATPase subunit beta [K02112; EC 7.1.2.2, 7.2.2.1]
* ctaD (ACFCW2_00990): cytochrome c oxidase subunit I [K02274; EC 7.1.1.9]

## Modules complete in this genome
* Cytochrome c oxidase, prokaryotes (M00155)
* F-type ATPase, prokaryotes and chloroplasts (M00157)
